Organism: Synechococcus elongatus PCC 7942
Source: SynelCyc 26.5
This pathway was predicted computationally in this organism.

Reactions in order:
1. D-glucopyranose 6-phosphate <=> α-D-glucopyranose 1-phosphate (EC 5.4.2.2)
   enzyme: phosphoglucomutase, encoded by pgm1 (SYNPCC7942_0156)
   enzyme: Phosphoglucomutase, encoded by pgm2 (SYNPCC7942_1268)
2. H+ + α-D-glucopyranose 1-phosphate + UTP => UDP-α-D-glucose + diphosphate (EC 2.7.7.64, 2.7.7.9)
   enzyme: glucose-1-phosphate uridylyltransferase, encoded by rmlA (SYNPCC7942_2101); evidence: computational, PMID 15189570

Genes (3): pgm1, pgm2, rmlA

This is the pathway UDP-glucose biosynthesis

Identifier: PWY-7343
Synonyms: UDP-D-glucose biosynthesis; UDP-α-D-glucose biosynthesis
Pathway class: UDP-sugar Biosynthesis
Part of: L-ascorbate biosynthesis V; sucrose biosynthesis I (from photosynthesis)
Evidence: computational
